Predicted complex ATP12-FMC1
Organism: Saccharomyces cerevisiae S288C
Complex Portal accession: CPX-27357

Components:
- ATP12 (Protein ATP12, mitochondrial, UniProt P22135)
- FMC1 (ATP synthase assembly factor FMC1, mitochondrial, UniProt P40491)

Evidence: machine learning method evidence used in automatic assertion (ECO:0008004)